AGORA2 Erysipelotrichaceae bacterium 6 1 45: Glycerophospholipid metabolism (part 1 of 2)
Organism: Erysipelotrichaceae bacterium 6 1 45
147 reactions and 23 genes.

1. 14-methyl-hexa-decanoyl-ACP[acyl-carrier-protein] transferase (AIHPDCOATA), EC 2.3.1.180
   14-methyl-hexa-decanoyl-ACP + CoA ⇌ acyl carrier protein + fa12coa,Anteiso-C17:0 CoA Anteisoheptadecanoyl-CoA  (cytosol)
   Genes: HMPREF0981_RS11875

2. 2-methylbutanoyl-CoA[acyl-carrier-protein] transferase (2MBCOATA), EC 2.3.1.180
   2-methylbutanoyl-CoA(4-) + acyl carrier protein ⇌ 2-methylbutanoyl-ACP,2-methylbutyryl-ACP + CoA  (cytosol)
   Genes: HMPREF0981_RS11875

3. 12-methyl-tetra-decanoyl-ACP[acyl-carrier-protein] transferase (AIPDCOATA), EC 2.3.1.180
   12-methyl-tetra-decanoyl-ACP + CoA ⇌ acyl carrier protein + fa4coa,Anteiso-C15:0 CoA Anteisopentadecanoyl-CoA  (cytosol)
   Genes: HMPREF0981_RS11875

4. 2-methylpropionyl-CoA[acyl-carrier-protein] transferase (IBCOATA), EC 2.3.1.180
   acyl carrier protein + isobutyryl-CoA(4-) ⇌ 2-methylpropionyl-ACP,isobutyryl-ACP + CoA  (cytosol)
   Genes: HMPREF0981_RS11875

5. 14-methyl-pentadecanoyl-ACP[acyl-carrier-protein] transferase (IHDCOATA), EC 2.3.1.180
   14-methyl-pentadecanoyl-ACP + CoA ⇌ acyl carrier protein + fa6coa,Iso-C16:0 CoA Isohexadecanoyl-CoA  (cytosol)
   Genes: HMPREF0981_RS11875

6. 15-methyl-hexa-decanoyl-ACP[acyl-carrier-protein] transferase (IHPDCOATA), EC 2.3.1.180
   15-methyl-hexa-decanoyl-ACP + CoA ⇌ acyl carrier protein + fa11coa, Iso-C17:0 CoA Isoheptadecanoyl-CoA  (cytosol)
   Genes: HMPREF0981_RS11875

7. 13-methyl-tetra-decanoyl-ACP[acyl-carrier-protein] transferase (IPDCOATA), EC 2.3.1.180
   13-methyl-tetra-decanoyl-ACP + CoA ⇌ acyl carrier protein + fa3coa,Iso-C15:0 CoA Isopentadecanoyl-CoA  (cytosol)
   Genes: HMPREF0981_RS11875

8. 12-methyl-tridecanoyl-ACP[acyl-carrier-protein] transferase (ITDCOATA), EC 2.3.1.180
   12-methyl-tridecanoyl-ACP + CoA ⇌ acyl carrier protein + fa1coa,Iso-C14:0 CoA Isotetradecanoyl-CoA  (cytosol)
   Genes: HMPREF0981_RS11875

9. 3-methylbutanoyl-CoA[acyl-carrier-protein] transferase (IVCOATA), EC 2.3.1.180
   acyl carrier protein + Isovaleryl-CoA ⇌ 3-methylbutanoyl-ACP,isovaleryl-ACP + CoA  (cytosol)
   Genes: HMPREF0981_RS11875

10. hexadecanoyl-ACP[acyl-carrier-protein] transferase (PMTCOATA), EC 2.3.1.180
   CoA + Palmitoyl-ACP (n-C16:0ACP) ⇌ acyl carrier protein + Palmitoyl-CoA (n-C16:0CoA)  (cytosol)
   Genes: HMPREF0981_RS11875

11. stearyl-ACP[acyl-carrier-protein] transferase (STCOATA), EC 2.3.1.180
   CoA + Octadecanoyl-ACP (n-C18:0ACP) ⇌ acyl carrier protein + Stearoyl-CoA (n-C18:0CoA)  (cytosol)
   Genes: HMPREF0981_RS11875

12. tetradecanoyl-ACP[acyl-carrier-protein] transferase (TDCOATA), EC 2.3.1.180
   CoA + Myristoyl-ACP (n-C14:0ACP) ⇌ acyl carrier protein + Tetradecanoyl-CoA (n-C14:0CoA)  (cytosol)
   Genes: HMPREF0981_RS11875

13. myristoyl-1-acylglycerol-3-phosphate O-acyltransferase (ACOAAGPAT140), EC 2.3.1.51
   1-tetradecanoyl-sn-glycerol 3-phosphate + Tetradecanoyl-CoA (n-C14:0CoA) → CoA + 1,2-ditetradecanoyl-sn-glycerol 3-phosphate  (cytosol)
   Genes: HMPREF0981_RS11850

14. CDP-diacylglycerol synthetase (n-C14:0) (DASYN140), EC 2.7.7.41
   CTP + H+ + 1,2-ditetradecanoyl-sn-glycerol 3-phosphate → CDP-1,2-ditetradecanoylglycerol + Diphosphate  (cytosol)
   Genes: HMPREF0981_RS20520 or HMPREF0981_RS08445

15. Phosphatidylglycerol synthase (n-C14:0) (PGSA140), EC 2.7.8.5
   CDP-1,2-ditetradecanoylglycerol + Glycerol 3-phosphate → CMP + H+ + Phosphatidylglycerophosphate (ditetradecanoyl, n-C14:0)  (cytosol)
   Genes: HMPREF0981_RS08705 or HMPREF0981_RS16805

16. stearoyl-1-acylglycerol-3-phosphate O-acyltransferase (ACOAAGPAT180), EC 2.3.1.51
   1-octadecanoyl-sn-glycerol 3-phosphate + Stearoyl-CoA (n-C18:0CoA) → CoA + 1,2-dioctadecanoyl-sn-glycerol 3-phosphate  (cytosol)
   Genes: HMPREF0981_RS11850

17. CDP-diacylglycerol synthetase (n-C18:0) (DASYN180), EC 2.7.7.41
   CTP + H+ + 1,2-dioctadecanoyl-sn-glycerol 3-phosphate → CDP-1,2-dioctadecanoylglycerol + Diphosphate  (cytosol)
   Genes: HMPREF0981_RS08445 or HMPREF0981_RS20520

18. Phosphatidylglycerol synthase (n-C18:0) (PGSA180), EC 2.7.8.5
   CDP-1,2-dioctadecanoylglycerol + Glycerol 3-phosphate → CMP + H+ + Phosphatidylglycerophosphate (dioctadecanoyl, n-C18:0)  (cytosol)
   Genes: HMPREF0981_RS08705 or HMPREF0981_RS16805

19. phosphatidylglycerol phosphate phosphatase (n-C18:0) (PGPP180), EC 3.1.3.27
   H2O + Phosphatidylglycerophosphate (dioctadecanoyl, n-C18:0) → Phosphatidylglycerol (dioctadecanoyl, n-C18:0) + phosphate  (cytosol)

20. stearoyl-cardiolipin synthase (CLPNS180), EC 2.7.8.-
   2 Phosphatidylglycerol (dioctadecanoyl, n-C18:0) ⇌ cardiolipin (tetraoctadecanoyl, n-C18:0) + Glycerol  (cytosol)
   Genes: HMPREF0981_RS17850

21. myristoyl-cardiolipin synthase (CLPNS140), EC 2.7.8.-
   2 Phosphatidylglycerol (ditetradecanoyl, n-C14:0) ⇌ cardiolipin (tetratetradecanoyl, n-C14:0) + Glycerol  (cytosol)
   Genes: HMPREF0981_RS17850

22. palmitoyl-cardiolipin synthase (CLPNS160), EC 2.7.8.-
   2 Phosphatidylglycerol (dihexadecanoyl, n-C16:0) ⇌ cardiolipin (tetrahexadecanoyl, n-C16:0) + Glycerol  (cytosol)
   Genes: HMPREF0981_RS17850

23. anteisopentadecanoyl-cardiolipin synthase (CLPNSAI15), EC 2.7.8.-
   2 Phosphatidylglycerol (12-methyl-tetradecanoyl, anteiso-C15) ⇌ cardiolipin (12-methyl-tetradecanoyl, anteiso-C15) + Glycerol  (cytosol)
   Genes: HMPREF0981_RS17850

24. anteisoheptadecanoyl-cardiolipin synthase (CLPNSAI17), EC 2.7.8.-
   2 Phosphatidylglycerol (14-methyl-hexadecanoyl, anteiso-C17) ⇌ cardiolipin (14-methyl-hexadecanoyl, anteiso-C17) + Glycerol  (cytosol)
   Genes: HMPREF0981_RS17850

25. isotetradecanoyl-cardiolipin synthase (CLPNSI14), EC 2.7.8.-
   2 Phosphatidylglycerol (12-methyltridecanoyl, iso-C14) ⇌ cardiolipin (12-methyl-tridecanoyl, iso-C14) + Glycerol  (cytosol)
   Genes: HMPREF0981_RS17850

26. isopentadecanoyl-cardiolipin synthase (CLPNSI15), EC 2.7.8.-
   2 Phosphatidylglycerol (13-methyltetradecanoyl, iso-C15) ⇌ cardiolipin (13-methyl-tetradecanoyl, iso-C15) + Glycerol  (cytosol)
   Genes: HMPREF0981_RS17850

27. isohexadecanoyl-cardiolipin synthase (CLPNSI16), EC 2.7.8.-
   2 Phosphatidylglycerol (14-methylpentadecanoyl, iso-C16) ⇌ cardiolipin (14-methyl-pentadecanoyl, iso-C16) + Glycerol  (cytosol)
   Genes: HMPREF0981_RS17850

28. isoheptadecanoyl-cardiolipin synthase (CLPNSI17), EC 2.7.8.-
   2 Phosphatidylglycerol (15-methyl-hexadecanoyl, iso-C17) ⇌ cardiolipin (15-methyl-hexadecanoyl, iso-C17) + Glycerol  (cytosol)
   Genes: HMPREF0981_RS17850

29. Glycerol dehydrogenase (GLYCDx), EC 1.1.1.6
   Glycerol + NAD+ → glycerone + H+ + NADH  (cytosol)
   Genes: HMPREF0981_RS16580

30. dihydroxyacetone kinase (DHAK), EC 2.7.1.29
   ATP + glycerone → ADP + Dihydroxyacetone phosphate + H+  (cytosol)
   Genes: (HMPREF0981_RS14320 or HMPREF0981_RS17785 or HMPREF0981_RS01910) or (HMPREF0981_RS01915 or HMPREF0981_RS14325 or HMPREF0981_RS17780)

31. Glycerol-3-Phosphate Dehydrogenase (NAD) (G3PD1), EC 1.1.1.94
   Glycerol 3-phosphate + NAD+ ⇌ Dihydroxyacetone phosphate + H+ + NADH  (cytosol)
   Genes: HMPREF0981_RS07830 or HMPREF0981_RS03700

32. Glycerol Kinase (GLYK), EC 2.7.1.30
   ATP + Glycerol → ADP + Glycerol 3-phosphate + H+  (cytosol)
   Genes: HMPREF0981_RS20865

33. glycerol-3-phosphate acyltransferase (C12:0) (G3PAT120), EC 2.3.1.15
   Dodecanoyl-ACP (n-C12:0ACP) + Glycerol 3-phosphate → 1-acyl-sn-glycerol 3-phosphate(2-) + acyl carrier protein  (cytosol)
   Genes: unknown gene and HMPREF0981_RS07450

34. 1-tetradecanoyl-sn-glycerol 3-phosphate O-acyltransferase (n-C12:0) (AGPAT120), EC 2.3.1.51
   1-acyl-sn-glycerol 3-phosphate(2-) + Dodecanoyl-ACP (n-C12:0ACP) → acyl carrier protein + 1,2-didodecanoyl-sn-glycerol 3-phosphate  (cytosol)
   Genes: HMPREF0981_RS11850

35. CDP-diacylglycerol synthetase (n-C12:0) (DASYN120), EC 2.7.7.41
   CTP + H+ + 1,2-didodecanoyl-sn-glycerol 3-phosphate → CDP-1,2-didodecanoylglycerol + Diphosphate  (cytosol)
   Genes: HMPREF0981_RS20520 or HMPREF0981_RS08445

36. Phosphatidylglycerol synthase (n-C12:0) (PGSA120), EC 2.7.8.5
   CDP-1,2-didodecanoylglycerol + Glycerol 3-phosphate → CMP + H+ + Phosphatidylglycerophosphate (didodecanoyl, n-C12:0)  (cytosol)
   Genes: HMPREF0981_RS08705 or HMPREF0981_RS16805

37. Lysophospholipase L1 (2-acylglycerophosphotidate, n-C12:0) (LPLIPAL1A120), EC 3.1.1.5
   1-acyl-sn-glycerol 3-phosphate(2-) + H2O → laurate + Glycerol 3-phosphate + H+  (cytosol)
   Genes: HMPREF0981_RS07340 or HMPREF0981_RS21650

38. glycerol-3-phosphate acyltransferase (C14:0) (G3PAT140), EC 2.3.1.15
   Glycerol 3-phosphate + Myristoyl-ACP (n-C14:0ACP) → 1-tetradecanoyl-sn-glycerol 3-phosphate + acyl carrier protein  (cytosol)
   Genes: unknown gene and HMPREF0981_RS07450

39. 1-tetradecanoyl-sn-glycerol 3-phosphate O-acyltransferase (n-C14:0) (AGPAT140), EC 2.3.1.51
   1-tetradecanoyl-sn-glycerol 3-phosphate + Myristoyl-ACP (n-C14:0ACP) → acyl carrier protein + 1,2-ditetradecanoyl-sn-glycerol 3-phosphate  (cytosol)
   Genes: HMPREF0981_RS11850

40. Lysophospholipase L1 (2-acylglycerophosphotidate, n-C14:0) (LPLIPAL1A140), EC 3.1.1.5
   1-tetradecanoyl-sn-glycerol 3-phosphate + H2O → Glycerol 3-phosphate + H+ + tetradecanoate (n-C14:0)  (cytosol)
   Genes: HMPREF0981_RS21650 or HMPREF0981_RS07340

41. glycerol-3-phosphate acyltransferase (C14:1) (G3PAT141), EC 2.3.1.15
   Glycerol 3-phosphate + cis-tetradec-7-enoyl-[acyl-carrier protein] (n-C14:1) → 1-tetradec-7-enoyl-sn-glycerol 3-phosphate + acyl carrier protein  (cytosol)
   Genes: unknown gene and HMPREF0981_RS07450

42. 1-tetradec-7-enoyl-sn-glycerol 3-phosphate O-acyltransferase (n-C14:1) (AGPAT141), EC 2.3.1.51
   1-tetradec-7-enoyl-sn-glycerol 3-phosphate + cis-tetradec-7-enoyl-[acyl-carrier protein] (n-C14:1) → acyl carrier protein + 1,2-ditetradec-7-enoyl-sn-glycerol 3-phosphate  (cytosol)
   Genes: HMPREF0981_RS11850

43. CDP-diacylglycerol synthetase (n-C14:1) (DASYN141), EC 2.7.7.41
   CTP + H+ + 1,2-ditetradec-7-enoyl-sn-glycerol 3-phosphate → CDP-1,2-ditetradec-7-enoylglycerol + Diphosphate  (cytosol)
   Genes: HMPREF0981_RS08445 or HMPREF0981_RS20520

44. Phosphatidylglycerol synthase (n-C14:1) (PGSA141), EC 2.7.8.5
   CDP-1,2-ditetradec-7-enoylglycerol + Glycerol 3-phosphate → CMP + H+ + Phosphatidylglycerophosphate (ditetradec-7-enoyl, n-C14:1)  (cytosol)
   Genes: HMPREF0981_RS16805 or HMPREF0981_RS08705

45. Lysophospholipase L1 (2-acylglycerophosphotidate, n-C14:1) (LPLIPAL1A141), EC 3.1.1.5
   1-tetradec-7-enoyl-sn-glycerol 3-phosphate + H2O → Glycerol 3-phosphate + H+ + tetradecenoate (n-C14:1)  (cytosol)
   Genes: HMPREF0981_RS21650 or HMPREF0981_RS07340

46. glycerol-3-phosphate acyltransferase (C16:0) (G3PAT160), EC 2.3.1.15
   Glycerol 3-phosphate + Palmitoyl-ACP (n-C16:0ACP) → 1-hexadecanoyl-sn-glycerol 3-phosphate + acyl carrier protein  (cytosol)
   Genes: HMPREF0981_RS07450 and unknown gene

47. palmitoyl-1-acylglycerol-3-phosphate O-acyltransferase (ACOAAGPAT160), EC 2.3.1.51
   1-hexadecanoyl-sn-glycerol 3-phosphate + Palmitoyl-CoA (n-C16:0CoA) → CoA + 1,2-dihexadecanoyl-sn-glycerol 3-phosphate  (cytosol)
   Genes: HMPREF0981_RS11850

48. CDP-diacylglycerol synthetase (n-C16:0) (DASYN160), EC 2.7.7.41
   CTP + H+ + 1,2-dihexadecanoyl-sn-glycerol 3-phosphate → CDP-1,2-dihexadecanoylglycerol + Diphosphate  (cytosol)
   Genes: HMPREF0981_RS20520 or HMPREF0981_RS08445

49. Phosphatidylglycerol synthase (n-C16:0) (PGSA160), EC 2.7.8.5
   CDP-1,2-dihexadecanoylglycerol + Glycerol 3-phosphate → CMP + H+ + Phosphatidylglycerophosphate (dihexadecanoyl, n-C16:0)  (cytosol)
   Genes: HMPREF0981_RS16805 or HMPREF0981_RS08705

50. 1-hexadecanoyl-sn-glycerol 3-phosphate O-acyltransferase (n-C16:0) (AGPAT160), EC 2.3.1.51
   1-hexadecanoyl-sn-glycerol 3-phosphate + Palmitoyl-ACP (n-C16:0ACP) → acyl carrier protein + 1,2-dihexadecanoyl-sn-glycerol 3-phosphate  (cytosol)
   Genes: HMPREF0981_RS11850

51. Lysophospholipase L1 (2-acylglycerophosphotidate, n-C16:0) (LPLIPAL1A160), EC 3.1.1.5
   1-hexadecanoyl-sn-glycerol 3-phosphate + H2O → Glycerol 3-phosphate + H+ + Hexadecanoate (n-C16:0)  (cytosol)
   Genes: HMPREF0981_RS07340 or HMPREF0981_RS21650

52. glycerol-3-phosphate acyltransferase (C16:1) (G3PAT161), EC 2.3.1.15
   Glycerol 3-phosphate + cis-hexadec-9-enoyl-[acyl-carrier protein] (n-C16:1) → 1-hexadec-9-enoyl-sn-glycerol 3-phosphate + acyl carrier protein  (cytosol)
   Genes: HMPREF0981_RS07450 and unknown gene

53. 1-hexadec-7-enoyl-sn-glycerol 3-phosphate O-acyltransferase (n-C16:1) (AGPAT161), EC 2.3.1.51
   1-hexadec-9-enoyl-sn-glycerol 3-phosphate + cis-hexadec-9-enoyl-[acyl-carrier protein] (n-C16:1) → acyl carrier protein + 1,2-dihexadec-9-enoyl-sn-glycerol 3-phosphate  (cytosol)
   Genes: HMPREF0981_RS11850

54. CDP-diacylglycerol synthetase (n-C16:1) (DASYN161), EC 2.7.7.41
   CTP + H+ + 1,2-dihexadec-9-enoyl-sn-glycerol 3-phosphate → CDP-1,2-dihexadec-9-enoylglycerol + Diphosphate  (cytosol)
   Genes: HMPREF0981_RS20520 or HMPREF0981_RS08445

55. Phosphatidylglycerol synthase (n-C16:1) (PGSA161), EC 2.7.8.5
   CDP-1,2-dihexadec-9-enoylglycerol + Glycerol 3-phosphate → CMP + H+ + Phosphatidylglycerophosphate (dihexadec-9-enoyl, n-C16:1)  (cytosol)
   Genes: HMPREF0981_RS08705 or HMPREF0981_RS16805

56. Lysophospholipase L1 (2-acylglycerophosphotidate, n-C16:1) (LPLIPAL1A161), EC 3.1.1.5
   1-hexadec-9-enoyl-sn-glycerol 3-phosphate + H2O → Glycerol 3-phosphate + H+ + Hexadecenoate (n-C16:1)  (cytosol)
   Genes: HMPREF0981_RS21650 or HMPREF0981_RS07340

57. glycerol-3-phosphate acyltransferase (C18:0) (G3PAT180), EC 2.3.1.15
   Glycerol 3-phosphate + Octadecanoyl-ACP (n-C18:0ACP) → 1-octadecanoyl-sn-glycerol 3-phosphate + acyl carrier protein  (cytosol)
   Genes: HMPREF0981_RS07450 and unknown gene

58. 1-octadecanoyl-sn-glycerol 3-phosphate O-acyltransferase (n-C18:0) (AGPAT180), EC 2.3.1.51
   1-octadecanoyl-sn-glycerol 3-phosphate + Octadecanoyl-ACP (n-C18:0ACP) → acyl carrier protein + 1,2-dioctadecanoyl-sn-glycerol 3-phosphate  (cytosol)
   Genes: HMPREF0981_RS11850

59. Lysophospholipase L1 (2-acylglycerophosphotidate, n-C18:0) (LPLIPAL1A180), EC 3.1.1.5
   1-octadecanoyl-sn-glycerol 3-phosphate + H2O → Glycerol 3-phosphate + H+ + octadecanoate (n-C18:0)  (cytosol)
   Genes: HMPREF0981_RS07340 or HMPREF0981_RS21650

60. glycerol-3-phosphate acyltransferase (C18:1) (G3PAT181), EC 2.3.1.15
   Glycerol 3-phosphate + cis-octadec-11-enoyl-[acyl-carrier protein] (n-C18:1) → 1-octadec-11-enoyl-sn-glycerol 3-phosphate + acyl carrier protein  (cytosol)
   Genes: HMPREF0981_RS07450 and unknown gene

61. 1-octadec-7-enoyl-sn-glycerol 3-phosphate O-acyltransferase (n-C18:1) (AGPAT181), EC 2.3.1.51
   1-octadec-11-enoyl-sn-glycerol 3-phosphate + cis-octadec-11-enoyl-[acyl-carrier protein] (n-C18:1) → acyl carrier protein + 1,2-dioctadec-11-enoyl-sn-glycerol 3-phosphate  (cytosol)
   Genes: HMPREF0981_RS11850

62. CDP-diacylglycerol synthetase (n-C18:1) (DASYN181), EC 2.7.7.41
   CTP + H+ + 1,2-dioctadec-11-enoyl-sn-glycerol 3-phosphate → CDP-1,2-dioctadec-11-enoylglycerol + Diphosphate  (cytosol)
   Genes: HMPREF0981_RS20520 or HMPREF0981_RS08445

63. Phosphatidylglycerol synthase (n-C18:1) (PGSA181), EC 2.7.8.5
   CDP-1,2-dioctadec-11-enoylglycerol + Glycerol 3-phosphate → CMP + H+ + Phosphatidylglycerophosphate (dioctadec-11-enoyl, n-C18:1)  (cytosol)
   Genes: HMPREF0981_RS16805 or HMPREF0981_RS08705

64. Lysophospholipase L1 (2-acylglycerophosphotidate, n-C18:1) (LPLIPAL1A181), EC 3.1.1.5
   1-octadec-11-enoyl-sn-glycerol 3-phosphate + H2O → Glycerol 3-phosphate + H+ + octadecenoate (n-C18:1)  (cytosol)
   Genes: HMPREF0981_RS21650 or HMPREF0981_RS07340

65. anteisopentadecanoyl-glycerol-3-phosphate O-acyltransferase (G3PATAI15), EC 2.3.1.15
   fa4coa,Anteiso-C15:0 CoA Anteisopentadecanoyl-CoA + Glycerol 3-phosphate + H+ → 1-anteisopentadecanoyl-sn-glycerol 3-phosphate (12-methyl-tetradecanoyl, anteiso-C15) + CoA  (cytosol)
   Genes: HMPREF0981_RS07450 and unknown gene

66. anteisopentadecanoyl-1-acylglycerol-3-phosphate O-acyltransferase (ACOAAGPATAI15), EC 2.3.1.51
   1-anteisopentadecanoyl-sn-glycerol 3-phosphate (12-methyl-tetradecanoyl, anteiso-C15) + fa4coa,Anteiso-C15:0 CoA Anteisopentadecanoyl-CoA → CoA + H+ + 1,2-dianteisopentadecanoyl-sn-glycerol 3-phosphate (12-methyl-tetradecanoyl, anteiso-C15)  (cytosol)
   Genes: HMPREF0981_RS11850

67. anteisopentadecanoyl-phosphatidate cytidylyltransferase (DASYNAI15), EC 2.7.7.41
   CTP + H+ + 1,2-dianteisopentadecanoyl-sn-glycerol 3-phosphate (12-methyl-tetradecanoyl, anteiso-C15) → CDP-1,2-dianteisopentadecanoylglycerol (12-methyl-tetradecanoyl, anteiso-C15) + Diphosphate  (cytosol)
   Genes: HMPREF0981_RS08445 or HMPREF0981_RS20520

68. anteisopentadecanoyl-CDPdiacylglycerolsn-glycerol-3-phosphate 3-phosphatidyltransferase (PGSAAI15), EC 2.7.8.5
   CDP-1,2-dianteisopentadecanoylglycerol (12-methyl-tetradecanoyl, anteiso-C15) + Glycerol 3-phosphate → CMP + H+ + Phosphatidylglycerophosphate (12-methyl-tetradecanoyl, anteiso-C15)  (cytosol)
   Genes: HMPREF0981_RS08705 or HMPREF0981_RS16805

69. anteisoheptadecanoyl-glycerol-3-phosphate O-acyltransferase (G3PATAI17), EC 2.3.1.15
   fa12coa,Anteiso-C17:0 CoA Anteisoheptadecanoyl-CoA + Glycerol 3-phosphate → 1-anteisoheptadecanoyl-sn-glycerol 3-phosphate (14-methyl-hexadecanoyl, anteiso-C17) + CoA  (cytosol)
   Genes: unknown gene and HMPREF0981_RS07450

70. anteisoheptadecanoyl-1-acylglycerol-3-phosphate O-acyltransferase (ACOAAGPATAI17), EC 2.3.1.51
   1-anteisoheptadecanoyl-sn-glycerol 3-phosphate (14-methyl-hexadecanoyl, anteiso-C17) + fa12coa,Anteiso-C17:0 CoA Anteisoheptadecanoyl-CoA → CoA + 1,2-dianteisoheptadecanoyl-sn-glycerol 3-phosphate (14-methyl-hexadecanoyl, anteiso-C17)  (cytosol)
   Genes: HMPREF0981_RS11850

71. anteisoheptadecanoyl-phosphatidate cytidylyltransferase (DASYNAI17), EC 2.7.7.41
   CTP + H+ + 1,2-dianteisoheptadecanoyl-sn-glycerol 3-phosphate (14-methyl-hexadecanoyl, anteiso-C17) → CDP-1,2-dianteisoheptadecanoylglycerol (14-methyl-hexadecanoyl, anteiso-C17) + Diphosphate  (cytosol)
   Genes: HMPREF0981_RS08445 or HMPREF0981_RS20520

72. anteisoheptadecanoyl-CDPdiacylglycerolsn-glycerol-3-phosphate 3-phosphatidyltransferase (PGSAAI17), EC 2.7.8.5
   CDP-1,2-dianteisoheptadecanoylglycerol (14-methyl-hexadecanoyl, anteiso-C17) + Glycerol 3-phosphate → CMP + H+ + Phosphatidylglycerophosphate (14-methyl-hexadecanoyl, anteiso-C17)  (cytosol)
   Genes: HMPREF0981_RS08705 or HMPREF0981_RS16805

73. anteisoheptadecanoyl-Phosphatidylglycerophosphate phosphohydrolase (PGPPAI17), EC 3.1.3.27
   H2O + Phosphatidylglycerophosphate (14-methyl-hexadecanoyl, anteiso-C17) → Phosphatidylglycerol (14-methyl-hexadecanoyl, anteiso-C17) + phosphate  (cytosol)

74. anteisoheptadecanoyl-CDPdiacylglycerol-serine O-phosphatidyltransferase (PSSAAI17), EC 2.7.8.8
   CDP-1,2-dianteisoheptadecanoylglycerol (14-methyl-hexadecanoyl, anteiso-C17) + L-serine → CMP + H+ + Phosphatidylserine (14-methyl-hexadecanoyl, anteiso-C17)  (cytosol)

75. anteisoheptadecanoyl-phosphatidylserine decarboxylase (PSDAI17), EC 4.1.1.65
   H+ + Phosphatidylserine (14-methyl-hexadecanoyl, anteiso-C17) → CO2 + Phosphatidylethanolamine (14-methyl-hexadecanoyl, anteiso-C17)  (cytosol)

76. isotetradecanoyl-glycerol-3-phosphate O-acyltransferase (G3PATI14), EC 2.3.1.15
   Glycerol 3-phosphate + H+ + fa1coa,Iso-C14:0 CoA Isotetradecanoyl-CoA → 1-isotetradecanoyl-sn-glycerol 3-phosphate (12-methyl-tridecanoyl, iso-C14) + CoA  (cytosol)
   Genes: unknown gene and HMPREF0981_RS07450